Organism: Oryza alta
Source: MapMan bin assignment (PLAZA 5.0)

Complex (PIC) module (85):
GWHGAZTO000808 GWHGAZTO001975 GWHGAZTO005466 GWHGAZTO008334 GWHGAZTO009909 GWHGAZTO011508 GWHGAZTO014437 GWHGAZTO015143 GWHGAZTO015800 GWHGAZTO015915 GWHGAZTO016339 GWHGAZTO016349 GWHGAZTO016561 GWHGAZTO017863 GWHGAZTO021183 GWHGAZTO021184 GWHGAZTO021383 GWHGAZTO021530 GWHGAZTO022452 GWHGAZTO023554 GWHGAZTO023895 GWHGAZTO025721 GWHGAZTO026410 GWHGAZTO027740 GWHGAZTO029138
GWHGAZTO030242 GWHGAZTO031584 GWHGAZTO032343 GWHGAZTO033369 GWHGAZTO033579 GWHGAZTO035569 GWHGAZTO036215 GWHGAZTO038853 GWHGAZTO038893 GWHGAZTO040491 GWHGAZTO041478 GWHGAZTO041881 GWHGAZTO042208 GWHGAZTO042626 GWHGAZTO044047 GWHGAZTO044050 GWHGAZTO044269 GWHGAZTO045599 GWHGAZTO047823 GWHGAZTO050826 GWHGAZTO053044 GWHGAZTO054017 GWHGAZTO057803 GWHGAZTO060698 GWHGAZTO062152
GWHGAZTO063616 GWHGAZTO065825 GWHGAZTO066986 GWHGAZTO067645 GWHGAZTO067734 GWHGAZTO068070 GWHGAZTO068081 GWHGAZTO068313 GWHGAZTO069480 GWHGAZTO072790 GWHGAZTO072791 GWHGAZTO073001 GWHGAZTO073151 GWHGAZTO073534 GWHGAZTO074059 GWHGAZTO075674 GWHGAZTO076324 GWHGAZTO077618 GWHGAZTO078815 GWHGAZTO079926 GWHGAZTO081236 GWHGAZTO081339 GWHGAZTO082439 GWHGAZTO084485 GWHGAZTO085136
GWHGAZTO087546 GWHGAZTO087580 GWHGAZTO089092 GWHGAZTO089576 GWHGAZTO089872 GWHGAZTO090298 GWHGAZTO091769 GWHGAZTO093077 GWHGAZTO093180 GWHGAZTO094403

MRNA loading (27):
GWHGAZTO039475, GWHGAZTO059451, GWHGAZTO016544, GWHGAZTO096524, GWHGAZTO079984, GWHGAZTO049940, GWHGAZTO030119, GWHGAZTO023216, GWHGAZTO088169, GWHGAZTO094441, GWHGAZTO071112, GWHGAZTO001640, GWHGAZTO073502, GWHGAZTO019473, GWHGAZTO080039, GWHGAZTO070964, GWHGAZTO019336, GWHGAZTO001802, GWHGAZTO023365, GWHGAZTO044505, GWHGAZTO047814, GWHGAZTO089118, GWHGAZTO007145, GWHGAZTO079803, GWHGAZTO030298,
GWHGAZTO030351, GWHGAZTO092007

EIF2A-eIF5B initiator tRNA carrier complex (6):
GWHGAZTO015189, GWHGAZTO019420, GWHGAZTO036482, GWHGAZTO067037, GWHGAZTO071055, GWHGAZTO085381

MapMan bin: Protein biosynthesis > translation initiation
Identifier: 17.4
Parent bin: Protein biosynthesis
Child terms with annotated genes: Protein biosynthesis > translation initiation > Pre-Initiation Complex (PIC) module (85); Protein biosynthesis > translation initiation > mRNA loading (27); Protein biosynthesis > translation initiation > eIF2A-eIF5B initiator tRNA carrier complex (6)
